Pathway: Vitamin B6 metabolism - Rhizobium tropici
KEGG pathway rtr00750
Organism: Rhizobium tropici (Prokaryotes > Bacteria > Alphaproteobacteria > Rhizobium)
Genes are placed on KEGG's reference pathway by orthology. The organism may not use every step.
Class: Metabolism > Metabolism of cofactors and vitamins

Pyridoxal phosphate biosynthesis, erythrose-4P => pyridoxal-P (module M00124, partly present):
1. D-Erythrose 4-phosphate <=> 4-Phospho-D-erythronate. Reaction R01825. No gene is listed for this step.
2. 4-Phospho-D-erythronate <=> 2-Oxo-3-hydroxy-4-phosphobutanoate. Reaction R04210. No gene is listed for this step.
3. 2-Oxo-3-hydroxy-4-phosphobutanoate <=> O-Phospho-4-hydroxy-L-threonine. O-Phospho-4-hydroxy-L-threonine + 2-Oxoglutarate <=> 2-Oxo-3-hydroxy-4-phosphobutanoate + L-Glutamate (R05085, EC 2.6.1.52). Catalysed by phosphoserine aminotransferase: RTCIAT899_CH14550.
4. O-Phospho-4-hydroxy-L-threonine => 2-Amino-3-oxo-4-phosphonooxybutyrate. O-Phospho-4-hydroxy-L-threonine + NAD+ <=> 2-Amino-3-oxo-4-phosphonooxybutyrate + NADH + H+ (R05681, EC 1.1.1.262). Catalysed by 4-hydroxythreonine-4-phosphate dehydrogenase: RTCIAT899_CH06160.
5. 2-Amino-3-oxo-4-phosphonooxybutyrate => 3-Amino-2-oxopropyl phosphate. 2-Amino-3-oxo-4-phosphonooxybutyrate <=> 3-Amino-2-oxopropyl phosphate + CO2 (R07406, EC 1.1.1.262). Catalysed by 4-hydroxythreonine-4-phosphate dehydrogenase: RTCIAT899_CH06160.
6. 3-Amino-2-oxopropyl phosphate => Pyridoxine phosphate. 3-Amino-2-oxopropyl phosphate + 1-Deoxy-D-xylulose 5-phosphate <=> Pyridoxine phosphate + Orthophosphate + 2 H2O (R05838, EC 2.6.99.2). Catalysed by pyridoxine 5-phosphate synthase: pdxJ (RTCIAT899_CH10960).
7. Pyridoxine phosphate => Pyridoxal phosphate. Pyridoxine phosphate + Oxygen <=> Hydrogen peroxide + Pyridoxal phosphate (R00278, EC 1.4.3.5). Catalysed by pyridoxamine 5'-phosphate oxidase: pdxH (RTCIAT899_CH04510).

Further reactions:
- O-Phospho-4-hydroxy-L-threonine => 4-Hydroxy-L-threonine. O-Phospho-4-hydroxy-L-threonine + H2O <=> 4-Hydroxy-L-threonine + Orthophosphate (R05086, EC 4.2.3.1). Catalysed by threonine synthase: thrC (RTCIAT899_CH04710), RTCIAT899_PC00570.
- Pyridoxine <=> Pyridoxal. Pyridoxine + NADP+ <=> Pyridoxal + NADPH + H+ (R01708, EC 1.1.1.65). Catalysed by pyridoxine 4-dehydrogenase: RTCIAT899_CH02665, RTCIAT899_CH03790.
- Pyridoxal => Pyridoxal phosphate. ATP + Pyridoxal <=> ADP + Pyridoxal phosphate (R00174, EC 2.7.1.35). Catalysed by pyridoxine kinase: RTCIAT899_CH18665.
- Pyridoxine <=> Pyridoxal. Pyridoxine + Oxygen <=> Pyridoxal + Hydrogen peroxide (R01711, EC 1.4.3.5). Catalysed by pyridoxamine 5'-phosphate oxidase: pdxH.
- Pyridoxine => Pyridoxine phosphate. ATP + Pyridoxine <=> ADP + Pyridoxine phosphate (R01909, EC 2.7.1.35). Catalysed by pyridoxine kinase: RTCIAT899_CH18665.
- Pyridoxamine phosphate => Pyridoxal phosphate. Pyridoxamine phosphate + H2O + Oxygen <=> Pyridoxal phosphate + Ammonia + Hydrogen peroxide (R00277, EC 1.4.3.5). Catalysed by pyridoxamine 5'-phosphate oxidase: pdxH.
- Pyridoxamine <=> Pyridoxal. Pyridoxamine + H2O + Oxygen <=> Pyridoxal + Ammonia + Hydrogen peroxide (R01710, EC 1.4.3.5). Catalysed by pyridoxamine 5'-phosphate oxidase: pdxH.
- Pyridoxamine => Pyridoxamine phosphate. ATP + Pyridoxamine <=> ADP + Pyridoxamine phosphate (R02493, EC 2.7.1.35). Catalysed by pyridoxine kinase: RTCIAT899_CH18665.

Compounds on the reference map, across all species:
Pyridoxal phosphate; L-Glutamine; D-Ribose 5-phosphate; D-Glyceraldehyde 3-phosphate; Succinate semialdehyde; Pyridoxal; Glycolaldehyde; D-Erythrose 4-phosphate; Pyridoxine; Pyridoxamine; Pyridoxine phosphate; Pyridoxamine phosphate; 4-Pyridoxate; 4-Pyridoxolactone; 2-(Acetamidomethylene)succinate; 3-Hydroxy-2-methylpyridine-5-carboxylate; 4-Phospho-D-erythronate; 2-(Hydroxymethyl)-4-oxobutanoate; 3-Hydroxy-2-methylpyridine-4,5-dicarboxylate; 2-(Hydroxymethyl)-3-(acetamidomethylene)succinate; 3-Hydroxy-4-hydroxymethyl-2-methylpyridine-5-carboxylate; 2-Methyl-3-hydroxy-5-formylpyridine-4-carboxylate; Isopyridoxal; 5-Pyridoxolactone; 2-Oxo-3-hydroxy-4-phosphobutanoate; O-Phospho-4-hydroxy-L-threonine; 4-Hydroxy-L-threonine; 2-Amino-3-oxo-4-phosphonooxybutyrate; 3-Amino-2-oxopropyl phosphate

Related pathways:
- Glycolysis / Gluconeogenesis; Pentose phosphate pathway; Glyoxylate and dicarboxylate metabolism; Butanoate metabolism; Thiamine metabolism
